Clusters of the STRING functional association network
Organism: Chara braunii

Glutathione peroxidase, and Glutathione disulfide oxidoreductase activity: CBR_g871, CBR_g12203, CBR_g21301, CBR_g22068, CBR_g29495
Glutathione S-transferase Omega/GSH, and Protein JASON: CBR_g5623, CBR_g49991, CBR_g12903, CBR_g19102, CBR_g19606
Mixed, incl. Tyrosine catabolism, and 10-formyltetrahydrofolate metabolic process: CBR_g46703, CBR_g49989, CBR_g1016, CBR_g3031, CBR_g3991, CBR_g26355, CBR_g30729, CBR_g39106, CBR_g39105, CBR_g45472
Tyrosine catabolism, and Fumarylacetoacetase-like, C-terminal: CBR_g46703, CBR_g49989, CBR_g1016, CBR_g26355, CBR_g39105
Nucleobase-containing compound kinase activity, and Metabolism of nucleotides: CBR_g232, CBR_g32232, CBR_g8628, CBR_g16012, CBR_g23794, CBR_g30299, CBR_g31274, CBR_g34312, CBR_g38956, CBR_g39008, CBR_g45244, CBR_g50339, CBR_g61471, CBR_g4634, CBR_g4649, CBR_g4807, CBR_g4816, CBR_g11013, CBR_g12157, CBR_g17592, CBR_g18876, CBR_g21266, CBR_g22296, CBR_g23439, CBR_g26292, CBR_g30467, CBR_g30924, CBR_g32572, CBR_g34141, CBR_g36390, CBR_g37166, CBR_g39345, CBR_g41058, CBR_g41085, CBR_g41087, CBR_g41813, CBR_g45972, CBR_g46449, CBR_g47955, CBR_g48399, CBR_g48984, CBR_g49288, CBR_g49287, CBR_g50406, CBR_g50398, CBR_g50851, CBR_g50929, CBR_g51264, CBR_g52642, CBR_g65247
Mixed, incl. Pyrimidine nucleotide metabolic process, and Glutaredoxin, eukaryotic/virial: CBR_g232, CBR_g32232, CBR_g8628, CBR_g16012, CBR_g30299, CBR_g39008, CBR_g50339, CBR_g4634, CBR_g4649, CBR_g4807, CBR_g4816, CBR_g12157, CBR_g17592, CBR_g18876, CBR_g21266, CBR_g30924, CBR_g32572, CBR_g36390, CBR_g37166, CBR_g39345, CBR_g41058, CBR_g41085, CBR_g41813, CBR_g45972, CBR_g46449, CBR_g47955, CBR_g48984, CBR_g49288, CBR_g50406, CBR_g50851, CBR_g50929, CBR_g51264, CBR_g52642, CBR_g65247
Nucleobase-containing compound kinase activity, and GTP diphosphokinase activity: CBR_g232, CBR_g16012, CBR_g30299, CBR_g39008, CBR_g4634, CBR_g4649, CBR_g4807, CBR_g4816, CBR_g12157, CBR_g18876, CBR_g21266, CBR_g30924, CBR_g36390, CBR_g37166, CBR_g39345, CBR_g41058, CBR_g41085, CBR_g41813, CBR_g46449, CBR_g47955, CBR_g48984, CBR_g49288, CBR_g50406, CBR_g50851, CBR_g50929, CBR_g51264, CBR_g52642, CBR_g65247
Nucleoside monophosphate phosphorylation, and Pyrimidine nucleoside triphosphate metabolic process: CBR_g232, CBR_g30299, CBR_g39008, CBR_g4807, CBR_g4816, CBR_g21266, CBR_g30924, CBR_g39345, CBR_g41058, CBR_g41085, CBR_g46449, CBR_g47955, CBR_g50406, CBR_g50851, CBR_g51264, CBR_g52642, CBR_g65247
Mixed, incl. Uridylate kinase activity, and TPR repeat-containing thioredoxin TTL1-4: CBR_g232, CBR_g30299, CBR_g39008, CBR_g21266, CBR_g30924, CBR_g41058, CBR_g47955, CBR_g50406, CBR_g50851, CBR_g51264, CBR_g52642, CBR_g65247
Adenylate kinase, and Nucleoside diphosphate kinase: CBR_g232, CBR_g30924, CBR_g47955, CBR_g51264, CBR_g65247
Nucleoside monophosphate phosphorylation, and CTP synthase activity: CBR_g4807, CBR_g4816, CBR_g39345, CBR_g41085, CBR_g46449
Nucleoside diphosphate kinase-like domain, and GTP diphosphokinase activity: CBR_g16012, CBR_g4634, CBR_g4649, CBR_g12157, CBR_g18876, CBR_g36390, CBR_g37166, CBR_g41813, CBR_g48984, CBR_g49288, CBR_g50929
Nucleoside diphosphate kinase-like domain, and GTP cyclohydrolase I: CBR_g4634, CBR_g4649, CBR_g48984, CBR_g49288, CBR_g50929
GTP diphosphokinase activity, and These are enzymes that catalyze nonsubstrate specific conversions of nucleoside diphosphates to nucleoside triphosphates. These enzymes play important roles in bacterial growth, signal transduction and pathogenicity.: CBR_g16012, CBR_g12157, CBR_g36390, CBR_g37166, CBR_g41813
Mixed, incl. Purine nucleotide salvage, and Adenylate kinase subfamily: CBR_g23794, CBR_g31274, CBR_g34312, CBR_g38956, CBR_g61471, CBR_g11013, CBR_g22296, CBR_g23439, CBR_g26292, CBR_g30467, CBR_g34141, CBR_g41087, CBR_g48399, CBR_g49287
Purine nucleotide salvage, and Adenylate kinase subfamily: CBR_g23794, CBR_g31274, CBR_g34312, CBR_g22296, CBR_g34141
GMP biosynthetic process, and PP-loop family: CBR_g38956, CBR_g61471, CBR_g23439, CBR_g30467, CBR_g48399
Cellular modified amino acid biosynthetic process, and Riboflavin metabolic process: CBR_g5640, CBR_g19230, CBR_g61480, CBR_g3995, CBR_g18739, CBR_g21226, CBR_g26184, CBR_g29269, CBR_g36747, CBR_g41676, CBR_g45417, CBR_g49195
Tetrahydrofolylpolyglutamate metabolic process, and GTP cyclohydrolase I: CBR_g5640, CBR_g19230, CBR_g61480, CBR_g18739, CBR_g49195
Mixed, incl. Mitochondrial nucleoid, and Ribonucleoside-diphosphate reductase activity: CBR_g30796, CBR_g19562, CBR_g21272, CBR_g29684, CBR_g30249
Coenzyme A biosynthetic process, and NAD transport: CBR_g29903, CBR_g36596, CBR_g40503, CBR_g41515, CBR_g74688, CBR_g4802, CBR_g9000, CBR_g9001, CBR_g19145, CBR_g28078, CBR_g37457
Coenzyme A biosynthetic process: CBR_g36596, CBR_g41515, CBR_g74688, CBR_g9000, CBR_g9001, CBR_g28078
tRNA aminoacylation: CBR_g88870, GATA, CBR_g16052, CBR_g19753, GATB, CBR_g32429, CBR_g36926, CBR_g46728, CBR_g51980, CBR_g51979, CBR_g833, CBR_g910, CBR_g949, CBR_g3146, CBR_g3647, CBR_g3851, CBR_g4481, CBR_g4483, CBR_g6566, CBR_g7978, CBR_g8325, CBR_g8856, CBR_g10848, CBR_g12037, CBR_g12968, CBR_g16969, CBR_g17670, CBR_g19146, CBR_g19630, CBR_g19622, CBR_g23301, CBR_g24092, CBR_g25940, CBR_g26161, CBR_g26165, CBR_g26306, CBR_g29448, CBR_g31285, CBR_g34895, CBR_g37546, CBR_g37637, CBR_g45330, CBR_g49053, CBR_g49404, CBR_g50115, CBR_g53754, CBR_g55333, CBR_g56609
tRNA aminoacylation: CBR_g88870, GATA, CBR_g16052, CBR_g19753, GATB, CBR_g36926, CBR_g46728, CBR_g51980, CBR_g51979, CBR_g833, CBR_g949, CBR_g3146, CBR_g3647, CBR_g3851, CBR_g4481, CBR_g4483, CBR_g6566, CBR_g7978, CBR_g8325, CBR_g8856, CBR_g10848, CBR_g12037, CBR_g16969, CBR_g17670, CBR_g19146, CBR_g19630, CBR_g19622, CBR_g23301, CBR_g24092, CBR_g25940, CBR_g26161, CBR_g26165, CBR_g26306, CBR_g29448, CBR_g31285, CBR_g37546, CBR_g37637, CBR_g49053, CBR_g49404, CBR_g50115, CBR_g55333, CBR_g56609
tRNA aminoacylation for protein translation: CBR_g88870, CBR_g16052, CBR_g19753, CBR_g46728, CBR_g51980, CBR_g51979, CBR_g833, CBR_g949, CBR_g3146, CBR_g3647, CBR_g3851, CBR_g4481, CBR_g4483, CBR_g6566, CBR_g8325, CBR_g8856, CBR_g10848, CBR_g12037, CBR_g17670, CBR_g19146, CBR_g19630, CBR_g23301, CBR_g24092, CBR_g25940, CBR_g26161, CBR_g26306, CBR_g29448, CBR_g31285, CBR_g37546, CBR_g37637, CBR_g49053, CBR_g49404, CBR_g55333, CBR_g56609
tRNA Aminoacylation: CBR_g88870, CBR_g16052, CBR_g19753, CBR_g46728, CBR_g51980, CBR_g51979, CBR_g833, CBR_g949, CBR_g3146, CBR_g3647, CBR_g3851, CBR_g4483, CBR_g6566, CBR_g8325, CBR_g8856, CBR_g10848, CBR_g17670, CBR_g19630, CBR_g23301, CBR_g24092, CBR_g25940, CBR_g26306, CBR_g29448, CBR_g31285, CBR_g37546, CBR_g49053, CBR_g55333, CBR_g56609
tRNA Aminoacylation: CBR_g16052, CBR_g19753, CBR_g46728, CBR_g51980, CBR_g51979, CBR_g833, CBR_g949, CBR_g3146, CBR_g3647, CBR_g4483, CBR_g8325, CBR_g8856, CBR_g10848, CBR_g17670, CBR_g23301, CBR_g25940, CBR_g26306, CBR_g29448, CBR_g31285, CBR_g37546, CBR_g49053, CBR_g55333, CBR_g56609
Cytosolic tRNA aminoacylation, and Mitochondrial tRNA aminoacylation: CBR_g16052, CBR_g46728, CBR_g51980, CBR_g51979, CBR_g833, CBR_g949, CBR_g3146, CBR_g3647, CBR_g8325, CBR_g8856, CBR_g10848, CBR_g17670, CBR_g25940, CBR_g26306, CBR_g29448, CBR_g37546, CBR_g55333, CBR_g56609
Cytosolic tRNA aminoacylation, and isoleucyl-tRNA aminoacylation: CBR_g16052, CBR_g46728, CBR_g949, CBR_g3146, CBR_g8325, CBR_g8856, CBR_g17670, CBR_g25940, CBR_g26306, CBR_g29448, CBR_g55333, CBR_g56609
Cytosolic tRNA aminoacylation: CBR_g949, CBR_g3146, CBR_g8325, CBR_g17670, CBR_g26306, CBR_g55333
Aspartyl/Asparaginyl-tRNA synthetase, class IIb, and glutamyl-tRNA(Gln) amidotransferase complex: GATA, GATB, CBR_g36926, CBR_g7978, CBR_g16969, CBR_g19622
Mixed, incl. Peptide chain release factor class I superfamily, and tRNA methylthiolation: CBR_g23775, CBR_g34723, MENG, CBR_g48662, CBR_g50009, CBR_g84852, CBR_g4446, CBR_g4733, CBR_g8978, CBR_g9143, CBR_g17823, CBR_g25880, CBR_g25878, CBR_g27757, CBR_g30124, CBR_g32499, CBR_g41138, CBR_g45447, CBR_g50834, CBR_g54104
Mixed, incl. tRNA methylthiolation, and Peptide chain release factor: CBR_g23775, MENG, CBR_g48662, CBR_g84852, CBR_g4446, CBR_g9143, CBR_g17823, CBR_g25880, CBR_g25878, CBR_g50834, CBR_g54104
Peptide chain release factor 1, and N6-threonylcarbomyladenosine methylthiotransferase activity: CBR_g23775, MENG, CBR_g48662, CBR_g25880, CBR_g25878, CBR_g50834
Sigma factor activity, and TRAM domain: CBR_g84852, CBR_g4446, CBR_g9143, CBR_g17823, CBR_g54104
Peptidyl-tRNA hydrolase, and YchF, N-terminal: CBR_g34723, CBR_g4733, CBR_g30124, CBR_g32499, CBR_g41138
Mixed, incl. Inositol phosphate metabolic process, and Pyridoxine metabolic process: CBR_g24311, CBR_g24313, CBR_g24415, CBR_g24417, CBR_g427, CBR_g30341, THI1, CBR_g31179, CBR_g31714, CBR_g34733, CBR_g44282, CBR_g46723, CBR_g3312, CBR_g3607, CBR_g3742, CBR_g3802, KT5, CBR_g6347, CBR_g6345, CBR_g10965, CBR_g12025, CBR_g12736, CBR_g16917, CBR_g21158, CBR_g21170, CBR_g21165, CBR_g23313, CBR_g23540, CBR_g23861, CBR_g30996, CBR_g32608, CBR_g44531, CBR_g44488, CBR_g49528, CBR_g50245, CBR_g54337, CBR_g56858, CBR_g64517
Pyridoxine metabolic process, and Thiamine metabolic process: CBR_g24311, CBR_g24313, THI1, CBR_g31179, CBR_g34733, CBR_g44282, CBR_g46723, CBR_g3312, CBR_g3742, CBR_g3802, CBR_g6347, CBR_g6345, CBR_g12736, CBR_g21158, CBR_g21165, CBR_g30996, CBR_g44531, CBR_g49528, CBR_g56858, CBR_g64517
Pyridoxine metabolic process, and Aldo-keto reductase (NADP) activity: CBR_g24311, CBR_g24313, CBR_g31179, CBR_g3312, CBR_g3742, CBR_g12736, CBR_g21158, CBR_g21165, CBR_g44531, CBR_g56858
Pyridoxine metabolic process: CBR_g24311, CBR_g24313, CBR_g31179, CBR_g12736, CBR_g44531
